S-adenosylmethioninamine biosynthesis in Bubo bubo

Class: Amine and polyamine biosynthesis. Proteins placed by automatic annotation (unreviewed entries).

Sub-pathway: S-adenosylmethioninamine from S-adenosyl-L-methionine
Step 1 of 1: adenosylmethionine decarboxylase (EC 4.1.1.50). Genes: ENSBOBG00000007314.1 (A0A8C0ICM1)
  S-adenosyl-L-methionine + H(+) = S-adenosyl 3-(methylsulfanyl)propylamine + CO2 [RHEA:15981]
